Death Receptor Signaling

Organism: Danio rerio
Source: Reactome R-DRE-73887; GO: cell surface receptor signaling pathway (GO:0007166)

Inferred computationally, by protein orthology, from the curated human pathway; names of forms and residue numbers follow that pathway's proteins.

Part of: Signaling Pathways
Sub-pathways:
- p75 NTR receptor-mediated signalling
- TRAIL signaling
- TNF signaling

Genes (sub-pathways included) (93): 4860, 5004, 6774, 6776, 6789, A0A0N4SUD2, A0A0R4IJE4, A0A8M2B2N3, A0A8M2BLV8, A0A8M3BE83, A0A8M9PY87, E7F3M3, E7F4U1, E7FBR4, E7FEV5, E9QIB7, F1Q4X6, F1QBC9, F1QD95, F1R1Q2, adam17a, aph1b, arhgdia, arhgef11, arhgef12a, arhgef18a, arhgef19, arhgef39, arhgef9a, bag4, birc2, casp10, chuk, clip3, fadd, fgd, fgd4a, ikbkb, ikbkg, irak1, kalrnb, mag, mapk8b, mapkapk2a, mib2, myd88, ncstn, nfkbiab, ngef, ngfb, ngfrb, nsmaf, omgb, optn, prex1, prkci, psen1, psen2, psenen, rac1a, rack1, rasgrf2b, rhoac, ripk1l, ripk2, rps27a, rtn1a, rtn1b, rtn4b, si:ch73-15b2.5, smpd2b, smpd3, sos1, sos2, spata2, sppl2b, sqstm1, tbk1, tnfa, tnfrsf1a, tnfsf10, tradd, traf1, traf2b, traf6, trio, uba52, ubc, ube2d1b, ube2d2, usp4, xiap, zgc:114200